# Gm50318
Organism: Mus musculus (translated from human by orthology)
Identifier: A0A494B9A8

Regulation collected from pathway and interaction resources:
Foxp3 (Forkhead box protein P3) regulates transcription of Gm50318 [HTRIdb; PMID 20554955]
Binding partners, no direction known: Cep72 [HINT, IntAct; PMID 33961781, 25416956]